A KEGG organism pathway
Organism: Companilactobacillus ginsenosidimutans (Prokaryotes > Bacteria > Bacilli > Companilactobacillus)
Genes are placed on KEGG's reference pathway by orthology. The organism may not use every step.

Reactions
L-Methionine => S-Adenosyl-L-methionine. Orthophosphate + Diphosphate + S-Adenosyl-L-methionine <=> ATP + L-Methionine + H2O (R00177, EC 2.5.1.6). Catalysed by S-adenosylmethionine synthetase: ABM34_04120.
cis-beta-D-Glucosyl-2-hydroxycinnamate => cis-2-Hydroxycinnamate. cis-beta-D-Glucosyl-2-hydroxycinnamate + H2O <=> cis-2-Hydroxycinnamate + D-Glucose (R04998, EC 3.2.1.21). Catalysed by beta-glucosidase: ABM34_00435.

The pathway described above: Biosynthesis of various plant secondary metabolites - Companilactobacillus ginsenosidimutans
KEGG pathway lgn00999
Class: Metabolism > Biosynthesis of other secondary metabolites
